# Aminobenzoate degradation - Micrococcus terreus
KEGG pathway mteu00627
Organism: Micrococcus terreus (Prokaryotes > Bacteria > Actinomycetota > Micrococcus)
Projected from a reference pathway through KEGG orthologs, so not all of it need apply to this organism.
Class: Metabolism > Xenobiotics biodegradation and metabolism

## Reactions
Vanillate => 3,4-Dihydroxybenzoate. Vanillate + Tetrahydrofolate <=> 3,4-Dihydroxybenzoate + 5-Methyltetrahydrofolate (R10136, EC 2.1.1.341). Catalysed by vanillate/3-O-methylgallate O-demethylase: R3I42_05970.
Phenol => Catechol. Phenol + Oxygen + NADPH + H+ <=> Catechol + NADP+ + H2O (R00815, EC 1.14.13.7). Catalysed by phenol 2-monooxygenase (NADPH): R3I42_12690.
Crotonoyl-CoA => (S)-3-Hydroxybutanoyl-CoA. (S)-3-Hydroxybutanoyl-CoA <=> Crotonoyl-CoA + H2O (R03026, EC 4.2.1.17). Catalysed by enoyl-CoA hydratase: R3I42_12945.
Benzamide => Benzoate. Benzamide + H2O <=> Benzoate + Ammonia (R05590, EC 3.5.1.4). Catalysed by amidase: R3I42_10855, R3I42_11415.
3-O-Methylgallate => Gallate. 3-O-Methylgallate + Tetrahydrofolate <=> Gallate + 5-Methyltetrahydrofolate (R09271, EC 2.1.1.341). Catalysed by vanillate/3-O-methylgallate O-demethylase: R3I42_05970.
